Organism: Fomitopsis schrenkii. Proteins placed by automatic annotation (unreviewed entries).

Sub-pathway: GMP from XMP (L-Gln route)
Step 1 of 1: GMP synthase (glutamine-hydrolyzing) (EC 6.3.5.2). Genes: FOMPIDRAFT_1161212 (S8E9L4)
  XMP + L-glutamine + ATP + H2O = GMP + L-glutamate + AMP + diphosphate + 2 H(+) [RHEA:11680]

Pathway: GMP biosynthesis (purine metabolism) in Fomitopsis schrenkii.
